Base excision repair - Methanolobus sediminis
KEGG pathway mseb03410
Organism: Methanolobus sediminis (Prokaryotes > Archaea > Methanobacteriota > Methanolobus)
Derived from the reference map by orthology, which does not show that the pathway is active here.
Class: Genetic Information Processing > Replication and repair

Base excision repair (BER) is the predominant DNA damage repair pathway for the processing of small base lesions, derived from oxidation and alkylation damages. BER is normally defined as DNA repair initiated by lesion-specific DNA glycosylases and completed by either of the two sub-pathways: short-patch BER where only one nucleotide is replaced and long-patch BER where 2-13 nucleotides are replaced. Each sub-pathway of BER relies on the formation of protein complexes that assemble at the site of the DNA lesion and facilitate repair in a coordinated fashion. This process of complex formation appears to provide an increase in specificity and efficiency to the BER pathway, thereby facilitating the maintenance of genome integrity by preventing the accumulation of highly toxic repair intermediates.

## Genes
- RE474_03710: DNA glycosylase [K03660; EC 3.2.2.-, 4.2.99.18]
- nth (RE474_05215): endonuclease III [K10773; EC 3.2.2.-, 4.2.99.18]
- nth (RE474_06850): endonuclease III [K10773; EC 3.2.2.-, 4.2.99.18]
- pcn (RE474_09270): proliferating cell nuclear antigen (pcna) [K04802]
- fen (RE474_00285): flap endonuclease-1 [K04799; EC 3.1.-.-]
- fen (RE474_05955): flap endonuclease-1 [K04799; EC 3.1.-.-]
- RE474_01875: ATP-dependent DNA ligase [K10747; EC 6.5.1.1, 6.5.1.6, 6.5.1.7]
- RE474_06360: DNA-3-methyladenine glycosylase I [K01246; EC 3.2.2.20]
- RE474_10625: uracil-DNA glycosylase [K21929; EC 3.2.2.27]
- RE474_02805: exodeoxyribonuclease III [K01142; EC 3.1.11.2]
- RE474_07865: TIM barrel protein [K01151; EC 3.1.21.2]
- RE474_08720: DHH family phosphoesterase [K07462; EC 3.1.-.-]
- RE474_10635: DHH family phosphoesterase [K07462; EC 3.1.-.-]
- RE474_12420: DHHA1 domain-containing protein [K07462; EC 3.1.-.-]
